Pathway: Carbon fixation pathways in prokaryotes - Acinetobacter towneri
KEGG pathway atg00720
Organism: Acinetobacter towneri (Prokaryotes > Bacteria > other Gammaproteobacteria > Acinetobacter)
Derived from the reference map by orthology, which does not show that the pathway is active here.
Class: Metabolism > Energy metabolism

Carbon fixation is an important pathway for autotrophs living in various environments. Plants and cyanobacteria fix CO2 as organic compounds using solar energy mainly by the reductive pentose phosphate cycle (also called Calvin cycle, Calvin-Benson cycle, or Calvin-Benson-Bassham cycle). There are, at least, five additional carbon fixation pathways known to exist in autotrophic bacteria and archaea, which differ in reducing compounds, energy source, and oxygen sensitivity of enzymes. (i) The reductive citric acid cycle (Arnon-Buchanan cycle) is found in microaerophiles and anaerobes, such as green sulfur bacteria. In one complete turn of this cycle, four molecules of CO2 are fixed by the enzymes that are sensitive to oxygen, resulting in the production of one molecule of oxaloacetate, which is itself an intermediate of the cycle. (ii) The reductive acetyl-CoA pathway (Wood-Ljungdahl pathway) is found in strictly anaerobic bacteria and archaea (Proteobacteria, Planctomycetes, Spirochaetes, and Euryarchaeota), some of which are methane-forming. A bifunctional enzyme, carbon monoxide dehydrogenase/acetyl-CoA synthase, catalyzes the reactions from CO2 to CO and from CO2 to a methyl group, and then to generate acetyl-CoA. (iii) The 3-hydroxypropionate bicycle is found in some green non-sulphur bacteria of the family Chloroflexaceae. In one complete turn of this bicycle, three molecules of bicarbonate are converted into one molecule of pyruvate. In addition, this bicycle provides the secondary benefit of useful intermediates for biosynthesis: acetyl-CoA, glyoxylate, and succinyl-CoA. (iv) The hydroxypropionate-hydroxybutyrate cycle is found in aerobic Crenarchaeota, Acidianus, Metallosphaera, and Sulfolobales. Some of the intermediates and the carboxylation reactions are the same as in the 3-hydroxypropionate bicycle. One complete turn of this cycle generates two molecules of acetyl-CoA, one of which is reutilized in the the cycle and the other is removed for cell material biosynthesis. (v) The dicarboxylate-hydroxybutyrate cycle was named after its intermediates: succinate (a kind of dicarboxylate) and hydroxybutyrate. This cycle has been found only in Ignicoccus hospitals, a strictly anaerobic hyperthermophilic archaea. Recent genome study suggests that this cycle may exist in Desulfurococcales (to which Ignicoccus belongs) and Thermoproteales (a taxon close to the origin of archaea). The first half of the cycle, from acetyl-CoA to succinate-CoA, corresponds to the reductive citric acid cycle and the latter half of the cycle, from succinate-CoA to two molecules of acetyl-CoA, corresponds to the hydroxypropionate-hydroxybutyrate cycle.

## Phosphate acetyltransferase-acetate kinase pathway, acetyl-CoA => acetate (module M00579, complete in this genome)
Step 1: Acetyl-CoA <=> Acetyl phosphate. Acetyl-CoA + Orthophosphate <=> CoA + Acetyl phosphate (R00230, EC 2.3.1.8). Catalysed by phosphate acetyltransferase: pta (J4G44_00585).
Step 2: Acetyl phosphate <=> Acetate. ATP + Acetate <=> ADP + Acetyl phosphate (R00315, EC 2.7.2.1). Catalysed by acetate kinase: J4G44_00580.

## Reductive citrate cycle (Arnon-Buchanan cycle) (module M00173, partly present)
Step 1: Acetyl-CoA => Pyruvate. Reaction R01196 or R10866. No gene is listed for this step.
Step 2: Pyruvate => Phosphoenolpyruvate. ATP + Pyruvate + H2O <=> AMP + Phosphoenolpyruvate + Orthophosphate (R00199, EC 2.7.9.2). Catalysed by pyruvate, water dikinase: ppsA (J4G44_09740).
Step 3: Phosphoenolpyruvate => Oxaloacetate. Orthophosphate + Oxaloacetate <=> H2O + Phosphoenolpyruvate + CO2 (R00345, EC 4.1.1.31). Catalysed by phosphoenolpyruvate carboxylase: ppc (J4G44_02760).
Step 4: Oxaloacetate => (S)-Malate. (S)-Malate + NAD+ <=> Oxaloacetate + NADH + H+ (R00342, EC 1.1.1.37). Catalysed by malate dehydrogenase: J4G44_04755.
Step 5: (S)-Malate <=> Fumarate. (S)-Malate <=> Fumarate + H2O (R01082, EC 4.2.1.2). Catalysed by fumarate hydratase, class I: J4G44_00610; fumarate hydratase, class II: fumC (J4G44_08820).
Step 6: Fumarate <=> Succinate. Quinone + Succinate <=> Hydroquinone + Fumarate (R02164, EC 1.3.5.1). Catalysed by succinate dehydrogenase flavoprotein subunit: J4G44_05900; succinate dehydrogenase iron-sulfur subunit: J4G44_05905; succinate dehydrogenase cytochrome b subunit: sdhC (J4G44_05890); succinate dehydrogenase membrane anchor subunit: sdhD (J4G44_05895).
Step 7: Succinate => Succinyl-CoA. ATP + Succinate + CoA <=> ADP + Orthophosphate + Succinyl-CoA (R00405, EC 6.2.1.5). Catalysed by succinyl-CoA synthetase alpha subunit: sucD (J4G44_05930); succinyl-CoA synthetase beta subunit: sucC (J4G44_05925).
Step 8: Succinyl-CoA => 2-Oxoglutarate. Reaction R01197. No gene is listed for this step.
Step 9: 2-Oxoglutarate => Isocitrate. Isocitrate + NADP+ <=> 2-Oxoglutarate + CO2 + NADPH + H+ (R00267, EC 1.1.1.42). Catalysed by isocitrate dehydrogenase: J4G44_00365.
Step 10: Isocitrate => cis-Aconitate. Isocitrate <=> cis-Aconitate + H2O (R01900, EC 4.2.1.3). Catalysed by aconitate hydratase 2 / 2-methylisocitrate dehydratase: J4G44_09615.
Step 11: cis-Aconitate => Citrate. Citrate <=> cis-Aconitate + H2O (R01325, EC 4.2.1.3). Catalysed by aconitate hydratase 2 / 2-methylisocitrate dehydratase: J4G44_09615.
Step 12: Citrate => (3S)-Citryl-CoA. Reaction R01322. No gene is listed for this step.
Step 13: (3S)-Citryl-CoA => Oxaloacetate + Acetyl-CoA. Reaction R00354. No gene is listed for this step.

## Further reactions
  Acetyl-CoA => Malonyl-CoA. ATP + Acetyl-CoA + HCO3- <=> ADP + Orthophosphate + Malonyl-CoA (R00742, EC 6.4.1.2). Catalysed by acetyl-CoA carboxylase, biotin carboxylase subunit: accC (J4G44_08630); acetyl-CoA carboxylase carboxyl transferase subunit alpha: J4G44_12385; acetyl-CoA carboxylase carboxyl transferase subunit beta: J4G44_04955; acetyl-CoA carboxylase biotin carboxyl carrier protein: accB (J4G44_08635).
  Acetoacetyl-CoA => Acetyl-CoA. 2 Acetyl-CoA <=> CoA + Acetoacetyl-CoA (R00238, EC 2.3.1.9). Catalysed by acetyl-CoA C-acetyltransferase: J4G44_05175, J4G44_05205, J4G44_08955, J4G44_09545, J4G44_09820.
  10-Formyltetrahydrofolate => 5,10-Methenyltetrahydrofolate. 5,10-Methenyltetrahydrofolate + H2O <=> 10-Formyltetrahydrofolate + H+ (R01655, EC 3.5.4.9). Catalysed by methylenetetrahydrofolate dehydrogenase (NADP+) / methenyltetrahydrofolate cyclohydrolase: folD (J4G44_06075).
  5,10-Methenyltetrahydrofolate => 5,10-Methylenetetrahydrofolate. 5,10-Methylenetetrahydrofolate + NADP+ <=> 5,10-Methenyltetrahydrofolate + NADPH (R01220, EC 1.5.1.5). Catalysed by methylenetetrahydrofolate dehydrogenase (NADP+) / methenyltetrahydrofolate cyclohydrolase: folD.
  5,10-Methylenetetrahydrofolate => 5-Methyltetrahydrofolate. 5-Methyltetrahydrofolate + NAD+ <=> 5,10-Methylenetetrahydrofolate + NADH + H+ (R07168, EC 1.5.1.54). Catalysed by methylenetetrahydrofolate reductase (NADH): metF (J4G44_10785).
  Acetate => Acetyl-CoA. ATP + Acetate + CoA <=> AMP + Diphosphate + Acetyl-CoA (R00235, EC 6.2.1.1). Catalysed by acetyl-CoA synthetase: acs (J4G44_01810), J4G44_09675.

## Modules complete in this genome
  Phosphate acetyltransferase-acetate kinase pathway, acetyl-CoA => acetate (M00579)
